D-alanine biosynthesis in Azospirillum lipoferum 4B

Class: Amino-acid biosynthesis. Proteins placed by automatic annotation (unreviewed entries).

Sub-pathway: D-alanine from L-alanine
Step 1 of 1: alanine racemase (EC 5.1.1.1). Genes: AZOLI_p50284 (G7ZIB6)
  L-alanine = D-alanine [RHEA:20249]
